A KEGG organism pathway
Organism: Brevibacillus agri (Prokaryotes > Bacteria > Bacilli > Brevibacillus)
The steps and any description are KEGG's general ones. This genome's genes are matched to them by orthology.
Only part of this genome's gene assignments is listed here.

## Reactions
Chloroacetaldehyde => Chloroacetic acid. Chloroacetaldehyde + NAD+ + H2O <=> Chloroacetic acid + NADH + H+ (R05286, EC 1.2.1.3). Catalysed by aldehyde dehydrogenase (NAD+): BA6348_15460.
trans-3-Chloro-2-propene-1-ol => trans-3-Chloroallyl aldehyde. trans-3-Chloro-2-propene-1-ol + NAD+ <=> trans-3-Chloroallyl aldehyde + NADH + H+ (R05233, EC 1.1.1.1). Catalysed by alcohol dehydrogenase, propanol-preferring: BA6348_08120.
trans-3-Chloroallyl aldehyde => trans-3-Chloroacrylic acid. trans-3-Chloroallyl aldehyde + H2O <=> trans-3-Chloroacrylic acid + 2 H+ (R05237, EC 1.2.1.3). Catalysed by aldehyde dehydrogenase (NAD+): BA6348_15460.
cis-3-Chloro-2-propene-1-ol => cis-3-Chloroallyl aldehyde. cis-3-Chloro-2-propene-1-ol + NAD+ <=> cis-3-Chloroallyl aldehyde + NADH + H+ (R05234, EC 1.1.1.1). Catalysed by alcohol dehydrogenase, propanol-preferring: BA6348_08120.
cis-3-Chloroallyl aldehyde => cis-3-Chloroacrylic acid. cis-3-Chloroallyl aldehyde + H2O <=> cis-3-Chloroacrylic acid + 2 H+ (R05238, EC 1.2.1.3). Catalysed by aldehyde dehydrogenase (NAD+): BA6348_15460.

The pathway described above: Chloroalkane and chloroalkene degradation - Brevibacillus agri
KEGG pathway bagr00625
Class: Metabolism > Xenobiotics biodegradation and metabolism
